L-isoleucine biosynthesis in Natronomonas moolapensis 8.8.11

Class: Amino-acid biosynthesis. Proteins placed by automatic annotation (unreviewed entries).

Sub-pathway: L-isoleucine from 2-oxobutanoate
Step 1 of 4: acetolactate synthase (EC 2.2.1.6). Genes: ilvB (Nmlp_3166, M1XL92)
  2 pyruvate + H(+) = (2S)-2-acetolactate + CO2 [RHEA:25249]
Step 2 of 4: ketol-acid reductoisomerase (NADP(+)) (EC 1.1.1.86); ketol-acid reductoisomerase [NAD(P)(+)] (EC 1.1.1.383); ketol-acid reductoisomerase (NAD(+)) (EC 1.1.1.382). Genes: ilvC (Nmlp_3168, M1Y448)
  (2R)-2,3-dihydroxy-3-methylbutanoate + NADP(+) = (2S)-2-acetolactate + NADPH + H(+) [RHEA:22068]
  (2R,3R)-2,3-dihydroxy-3-methylpentanoate + NADP(+) = (S)-2-ethyl-2-hydroxy-3-oxobutanoate + NADPH + H(+) [RHEA:13493]
  (2R)-2,3-dihydroxy-3-methylbutanoate + NAD(+) = (2S)-2-acetolactate + NADH + H(+) [RHEA:30627]
Step 3 of 4: dihydroxy-acid dehydratase (EC 4.2.1.9). Genes: ilvD (Nmlp_1521, M1XNY8)
  (2R)-2,3-dihydroxy-3-methylbutanoate = 3-methyl-2-oxobutanoate + H2O [RHEA:24809]
  (2R,3R)-2,3-dihydroxy-3-methylpentanoate = (S)-3-methyl-2-oxopentanoate + H2O [RHEA:27694]
Step 4 of 4: branched-chain-amino-acid transaminase (EC 2.6.1.42). Genes: ilvE1 (Nmlp_1187, M1XK76)
  L-leucine + 2-oxoglutarate = 4-methyl-2-oxopentanoate + L-glutamate [RHEA:18321]
  L-isoleucine + 2-oxoglutarate = (S)-3-methyl-2-oxopentanoate + L-glutamate [RHEA:24801]
  L-valine + 2-oxoglutarate = 3-methyl-2-oxobutanoate + L-glutamate [RHEA:24813]

Not placed at a step:
Other members. Genes: ilvA (Nmlp_1211, M1XNE3), ilvN (Nmlp_3167, M1XSF7)
